L-lysine degradation via saccharopine pathway in Elachura formosa

Class: Amino-acid degradation. Proteins placed by automatic annotation (unreviewed entries).

Sub-pathway: glutaryl-CoA from L-lysine
Step 1 of 6: saccharopine dehydrogenase (NADP(+), L-lysine-forming) (EC 1.5.1.8); saccharopine dehydrogenase (NAD(+), L-glutamate-forming) (EC 1.5.1.9). Genes: Aass (ELAFOR_R02338, A0A851U5Q9)
  L-saccharopine + NADP(+) + H2O = L-lysine + 2-oxoglutarate + NADPH + H(+) [RHEA:19373]
  L-saccharopine + NAD(+) + H2O = (S)-2-amino-6-oxohexanoate + L-glutamate + NADH + H(+) [RHEA:24520]

Not placed at a step:
Other members. Genes: Dlst (ELAFOR_R11766, A0A851TYK4)
